Protein pupylation in Tamaricihabitans halophyticus

Class: Protein modification. Proteins placed by automatic annotation (unreviewed entries).

Other members. Genes: pafA (EV191_107143, A0A4R2QPL6)
